Receptor: B6SWR0
Organism: Zea mays

Ligands in cell-cell communication lists:
- A0A1D6FU22: listed by PlantPhoneDB; from orthologs
- A0A317YH27: listed by PlantPhoneDB; from orthologs
- A0A3L6DIV2: listed by PlantPhoneDB; from orthologs
- A0A3L6DST7: listed by PlantPhoneDB; from orthologs
- A0A3L6DZQ5: listed by PlantPhoneDB; from orthologs
- A0A3L6E441: listed by PlantPhoneDB; from orthologs
- A0A3L6FDM2: listed by PlantPhoneDB; from orthologs
- A0A3L6FHM0: listed by PlantPhoneDB; from orthologs
- A0A3L6FUY9: listed by PlantPhoneDB; from orthologs
- B4F9U3: listed by PlantPhoneDB; from orthologs
- B4FCY2: listed by PlantPhoneDB; from orthologs
- B6SSX0: listed by PlantPhoneDB; from orthologs
- B8A2X5: listed by PlantPhoneDB; from orthologs
- LOC103633411: listed by PlantPhoneDB; from orthologs
- LOC103633554: listed by PlantPhoneDB; from orthologs
- LOC103635870: listed by PlantPhoneDB; from orthologs
- LOC103644218: listed by PlantPhoneDB; from orthologs
- LOC103650113: listed by PlantPhoneDB; from orthologs
- LOC107546770: listed by PlantPhoneDB; from orthologs